Pathway: Histidine metabolism - Rothia dentocariosa
KEGG pathway rdn00340
Organism: Rothia dentocariosa (Prokaryotes > Bacteria > Actinomycetota > Rothia)
Derived from the reference map by orthology, which does not show that the pathway is active here.
Class: Metabolism > Amino acid metabolism

## Reactions
  5-(5-Phospho-D-ribosylaminoformimino)-1-(5-phosphoribosyl)-imidazole-4-carboxamide <=> N-(5'-Phospho-D-1'-ribulosylformimino)-5-amino-1-(5''-phospho-D-ribosyl)-4-imidazolecarboxamide (R04640, EC 5.3.1.16). Catalysed by phosphoribosyl isomerase A: HMPREF0733_11594.
  N-(5'-Phospho-D-1'-ribulosylformimino)-5-amino-1-(5''-phospho-D-ribosyl)-4-imidazolecarboxamide => D-erythro-1-(Imidazol-4-yl)glycerol 3-phosphate. N-(5'-Phospho-D-1'-ribulosylformimino)-5-amino-1-(5''-phospho-D-ribosyl)-4-imidazolecarboxamide + L-Glutamine <=> D-erythro-1-(Imidazol-4-yl)glycerol 3-phosphate + 1-(5'-Phosphoribosyl)-5-amino-4-imidazolecarboxamide + L-Glutamate (R04558, EC 4.3.2.10). Catalysed by imidazole glycerol-phosphate synthase subunit HisH: HMPREF0733_11592.
  3-(Imidazol-4-yl)-2-oxopropyl phosphate <=> L-Histidinol phosphate. L-Histidinol phosphate + 2-Oxoglutarate <=> 3-(Imidazol-4-yl)-2-oxopropyl phosphate + L-Glutamate (R03243, EC 2.6.1.9). Catalysed by histidinol-phosphate aminotransferase: HMPREF0733_10626.
  L-Histidinol phosphate => L-Histidinol. L-Histidinol phosphate + H2O <=> L-Histidinol + Orthophosphate (R03013, EC 3.1.3.15). Catalysed by histidinol-phosphatase: hisN (HMPREF0733_10033).
  Imidazole-4-acetaldehyde => Imidazole-4-acetate. Imidazole-4-acetaldehyde + NAD+ + H2O <=> Imidazole-4-acetate + NADH + H+ (R04065, EC 1.2.1.3). Catalysed by aldehyde dehydrogenase (NAD+): aldB (HMPREF0733_11439).
